7,8-dihydroneopterin triphosphate biosynthesis in Aliishimia ponticola

Class: Cofactor biosynthesis. Proteins placed by automatic annotation (unreviewed entries).

Sub-pathway: 7,8-dihydroneopterin triphosphate from GTP
Step 1 of 1: GTP cyclohydrolase I (EC 3.5.4.16). Genes: folE2 (E4Z66_10830, A0A4S4NF23)
  GTP + H2O = 7,8-dihydroneopterin 3'-triphosphate + formate + H(+) [RHEA:17473]
